Proline biosynthesis in Blastomonas RAC04

Genome GCF_001713435.1 (Alphaproteobacteria); 3 of 4 orthologous groups present.

- ProB, Glutamate 5-kinase (COG0263; EC 2.7.2.11): BSY18_RS01350 (WP_069049404.1, 379 aa)
- ProA, Gamma-glutamyl phosphate reductase (COG0014; EC 1.2.1.41): BSY18_RS02960 (WP_069049599.1, 426 aa)
- ProC, Pyrroline-5-carboxylate reductase (COG0345; EC 1.5.1.2): BSY18_RS02030 (WP_069049486.1, 267 aa)
Not found in this genome: OCDMu (COG2423)
